EMBL GEMs Vibrio vulnificus CECT 4999: Glycolysis / Gluconeogenesis
Organism: Vibrio vulnificus CECT 4999
22 reactions and 32 genes.
The model file names no subsystems; reactions are grouped by the subsystem or pathway that their identifiers have in BiGG, VMH, KEGG or MetaCyc, so a group may be only a fragment of its pathway.

reaction | equation | compartment | EC | gene rule | PMID
ENO: Enolase | D-Glycerate 2-phosphate <-> H2O + Phosphoenolpyruvate | cytosol | 4.2.1.11 | WP_038941447.1 | -
PYK: Pyruvate kinase | ADP + H+ + Phosphoenolpyruvate -> ATP + Pyruvate | cytosol | 2.7.1.40 | WP_017422308.1 or WP_017790643.1 or WP_026050472.1 or WP_038941004.1 | -
LDH_L: L-lactate dehydrogenase | L-Lactate + Nicotinamide adenine dinucleotide <-> H+ + Nicotinamide adenine dinucleotide - reduced + Pyruvate | cytosol | 1.1.1.27 | WP_088900164.1 | -
PDH: Pyruvate dehydrogenase | Coenzyme A + Nicotinamide adenine dinucleotide + Pyruvate -> Acetyl-CoA + CO2 + Nicotinamide adenine dinucleotide - reduced | cytosol | 2.3.1.12 | WP_011079557.1 and WP_017421198.1 and WP_039448914.1 | -
PPS: Phosphoenolpyruvate synthase | ATP + H2O + Pyruvate -> AMP + 2 H+ + Phosphoenolpyruvate + Phosphate | cytosol | 2.7.9.2 | WP_039447508.1 | -
PGM: Phosphoglycerate mutase | D-Glycerate 2-phosphate <-> 3-Phospho-D-glycerate | cytosol | 5.4.2.12 | WP_017422186.1 or WP_026050332.1 or WP_039448637.1 | -
PGK: Phosphoglycerate kinase | 3-Phospho-D-glycerate + ATP <-> 3-Phospho-D-glyceroyl phosphate + ADP | cytosol | 2.7.2.3 | WP_026050355.1 | -
GAPD: Glyceraldehyde-3-phosphate dehydrogenase | Glyceraldehyde 3-phosphate + Nicotinamide adenine dinucleotide + Phosphate <-> 3-Phospho-D-glyceroyl phosphate + H+ + Nicotinamide adenine dinucleotide - reduced | cytosol | 1.2.1.59 | WP_011080938.1 or WP_017789667.1 or WP_088900200.1 | -
GAPDi_nadp: Glyceraldehyde-3-phosphate dehydrogenase (NAD(P)+) (phosphorylating) | 3-Phospho-D-glyceroyl phosphate + H+ + Nicotinamide adenine dinucleotide phosphate - reduced -> Glyceraldehyde 3-phosphate + Nicotinamide adenine dinucleotide phosphate + Phosphate | cytosol | 1.2.1.59 | WP_017789667.1 | -
FBA: Fructose-bisphosphate aldolase | D-Fructose 1,6-bisphosphate <-> Dihydroxyacetone phosphate + Glyceraldehyde 3-phosphate | cytosol | 4.1.2.13 | WP_011079477.1 | -
TPI: Triose-phosphate isomerase | Dihydroxyacetone phosphate <-> Glyceraldehyde 3-phosphate | cytosol | 5.3.1.1 | WP_039449646.1 | -
FBP: Fructose-bisphosphatase | D-Fructose 1,6-bisphosphate + H2O -> D-Fructose 6-phosphate + Phosphate | cytosol | 3.1.3.11 | WP_017420343.1 or WP_039449652.1 | -
PFK: Phosphofructokinase | ATP + D-Fructose 6-phosphate -> ADP + D-Fructose 1,6-bisphosphate + H+ | cytosol | 2.7.1.11 | WP_026050334.1 | -
PGI: Glucose-6-phosphate isomerase | D-Glucose 6-phosphate <-> D-Fructose 6-phosphate | cytosol | 5.3.1.9 | WP_039449678.1 | -
G6PP: Glucose-6-phosphate phosphatase | D-Glucose 6-phosphate + H2O -> D-Glucose + Phosphate | cytosol | 3.1.3.9 | WP_039450376.1 | -
HEX1: Hexokinase (D-glucose:ATP) | ATP + D-Glucose -> ADP + D-Glucose 6-phosphate + H+ | cytosol | 2.7.1.2 | WP_038963443.1 | -
GLBRAN2: 1,4-alpha-glucan branching enzyme (glycogen -> bglycogen) | Glycogen -> Branching glycogen | cytosol | 2.4.1.18 | WP_039448793.1 | -
GLCP2: Glycogen phosphorylase | Branching glycogen + Phosphate -> D-Glucose 1-phosphate | cytosol | 2.4.1.1 | WP_039448811.1 | -
GLGC: Glucose-1-phosphate adenylyltransferase | ATP + D-Glucose 1-phosphate + H+ -> ADPglucose + Diphosphate | cytosol | 2.7.7.27 | WP_039446511.1 or WP_039448343.1 | -
GLCS1: Glycogen synthase (ADPGlc) | ADPglucose -> ADP + Glycogen + H+ | cytosol | 2.4.1.21 | WP_039446514.1 or WP_039448569.1 | -
GLCP: Glycogen phosphorylase | Glycogen + Phosphate -> D-Glucose 1-phosphate | cytosol | - | WP_039448793.1 or WP_039448811.1 | -
GLDBRAN2: Glycogen debranching enzyme (bglycogen -> glycogen) | Branching glycogen -> Glycogen | cytosol | 2.4.1.18 | WP_088900150.1 | -

Genes: WP_038941447.1, WP_011079477.1, WP_017420343.1, WP_039449652.1, WP_039450376.1, WP_011080938.1, WP_017789667.1, WP_088900200.1, WP_039448793.1, WP_039448811.1, WP_039446514.1, WP_039448569.1, WP_088900150.1, WP_039446511.1, WP_039448343.1, WP_038963443.1, WP_088900164.1, WP_011079557.1, WP_017421198.1, WP_039448914.1, WP_026050334.1, WP_039449678.1, WP_026050355.1, WP_017422186.1, WP_026050332.1, WP_039448637.1, WP_039447508.1, WP_017422308.1, WP_017790643.1, WP_026050472.1, WP_038941004.1, WP_039449646.1